Organism: Paenibacillus yonginensis. Proteins placed by automatic annotation (unreviewed entries).

Sub-pathway: UDP from UMP (UMPK route)
Step 1 of 1: UMP kinase (EC 2.7.4.22). Genes: pyrH (AWM70_05130, A0A1B1MXX9)
  UMP + ATP = UDP + ADP [RHEA:24400]

Sub-pathway: CTP from UDP
Step 2 of 2: CTP synthase (glutamine hydrolyzing) (EC 6.3.4.2). Genes: pyrG (AWM70_18475, A0A1B1N4I2)
  UTP + L-glutamine + ATP + H2O = CTP + L-glutamate + ADP + phosphate + 2 H(+) [RHEA:26426]
  UTP + NH4(+) + ATP = CTP + ADP + phosphate + 2 H(+) [RHEA:16597]
  L-glutamine + H2O = L-glutamate + NH4(+) [RHEA:15889]

Pathway: CTP biosynthesis via de novo pathway (pyrimidine metabolism) in Paenibacillus yonginensis.
